Organism: Chiayiivirga flava. Proteins placed by automatic annotation (unreviewed entries).

Sub-pathway: spermidine from putrescine
Step 1 of 1: spermidine synthase (EC 2.5.1.16). Genes: speE (HNQ52_001313, A0A7W8D4J0)
  S-adenosyl 3-(methylsulfanyl)propylamine + putrescine = S-methyl-5'-thioadenosine + spermidine + H(+) [RHEA:12721]

Pathway: spermidine biosynthesis (amine and polyamine biosynthesis) in Chiayiivirga flava.
